Organism: Setaria italica
Source: MapMan bin assignment (PLAZA 5.0)

Susceptibility factor (2):
Seita.2G027900, Seita.9G071000

Resistance factor (1):
Seita.1G371400

MapMan bin: External stimuli response > virus > virus infection
Identifier: 26.11.3
Parent bin: External stimuli response > virus
Child terms with annotated genes: External stimuli response > virus > virus infection > susceptibility factor (EXA1) (2); External stimuli response > virus > virus infection > resistance factor (BTR1) (1)
